Protein homeostasis > protein quality control > ER Quality Control (ERQC) machinery > BiP chaperone system > co-chaperone (ERdj7)
Ananas comosus, MapMan bin assignment (PLAZA 5.0)

Identifier: 19.1.1.2.4
Parent bin: Protein homeostasis > protein quality control > ER Quality Control (ERQC) machinery > BiP chaperone system

Genes assigned to this bin (1):
- LOC109728250 (dnaJ protein ERDJ7)
